Organism: Aeromicrobium yanjiei. Proteins placed by automatic annotation (unreviewed entries).

Other members. Genes: pup (GEV26_08725, A0A5Q2MI32), prcB (GEV26_08730, A0A5Q2MJ93), pafA (GEV26_08745, A0A5Q2MK86), prcA (GEV26_08735, A0A5Q2MN87)

Pathway: proteasomal Pup-dependent pathway (protein degradation) in Aeromicrobium yanjiei.
